# Amino acid metabolism > amino acid degradation > lysine > piperideine-6-carboxylate dehydrogenase

Organism: Arabidopsis thaliana
Source: MapMan bin assignment (MapMan store resource 532)

Genes assigned to this bin (1):
- ALDH7B4 (aldehyde dehydrogenase 7B4)

Identifier: 4.6.4.2
Parent bin: Amino acid metabolism > amino acid degradation > lysine
